Lipoic acid metabolism - Rhodomicrobium vannielii
KEGG pathway rva00785
Organism: Rhodomicrobium vannielii (Prokaryotes > Bacteria > Alphaproteobacteria > Rhodomicrobium)
The steps and any description are KEGG's general ones. This genome's genes are matched to them by orthology.
Class: Metabolism > Metabolism of cofactors and vitamins

## Pyruvate oxidation, pyruvate => acetyl-CoA (module M00307, complete in this genome)
(1) Pyruvate + Thiamin diphosphate => 2-(alpha-Hydroxyethyl)thiamine diphosphate. Pyruvate + Thiamin diphosphate <=> 2-(alpha-Hydroxyethyl)thiamine diphosphate + CO2 (R00014, EC 1.2.4.1). Catalysed by pyruvate dehydrogenase E1 component subunit alpha: Rvan_1335; pyruvate dehydrogenase E1 component subunit beta: Rvan_1333.
(2) 2-(alpha-Hydroxyethyl)thiamine diphosphate + Enzyme N6-(lipoyl)lysine <=> [Dihydrolipoyllysine-residue acetyltransferase] S-acetyldihydrolipoyllysine + Thiamin diphosphate (R03270, EC 1.2.4.1). Catalysed by pyruvate dehydrogenase E1 component subunit alpha: Rvan_1335; pyruvate dehydrogenase E1 component subunit beta: Rvan_1333.
(3) [Dihydrolipoyllysine-residue acetyltransferase] S-acetyldihydrolipoyllysine => Acetyl-CoA + Enzyme N6-(dihydrolipoyl)lysine. Acetyl-CoA + Enzyme N6-(dihydrolipoyl)lysine <=> CoA + [Dihydrolipoyllysine-residue acetyltransferase] S-acetyldihydrolipoyllysine (R02569, EC 2.3.1.12). Catalysed by pyruvate dehydrogenase E2 component (dihydrolipoyllysine-residue acetyltransferase): Rvan_1331.
  Alternative to steps 1-3: Pyruvate => Acetyl-CoA. Pyruvate + CoA + NAD+ <=> Acetyl-CoA + CO2 + NADH + H+ (R00209, EC 1.2.1.104). Catalysed by pyruvate dehydrogenase E1 component subunit alpha: Rvan_1335; pyruvate dehydrogenase E1 component subunit beta: Rvan_1333; dihydrolipoyl dehydrogenase: Rvan_0653, Rvan_1330; pyruvate dehydrogenase E2 component (dihydrolipoyllysine-residue acetyltransferase): Rvan_1331.
(4) Enzyme N6-(dihydrolipoyl)lysine <=> Enzyme N6-(lipoyl)lysine. Enzyme N6-(dihydrolipoyl)lysine + NAD+ <=> Enzyme N6-(lipoyl)lysine + NADH + H+ (R07618, EC 1.8.1.4). Catalysed by dihydrolipoyl dehydrogenase: Rvan_0653, Rvan_1330.

## Lipoic acid biosynthesis, plants and bacteria, octanoyl-ACP => dihydrolipoyl-E2/H (module M00881, complete in this genome)
(1) Octanoyl-[acp] => [Lipoyl-carrier protein E2]-N6-octanoyl-L-lysine. Octanoyl-[acp] + Lipoyl-carrier protein E2 <=> [Lipoyl-carrier protein E2]-N6-octanoyl-L-lysine + Acyl-carrier protein (R12427, EC 2.3.1.181). Catalysed by lipoyl(octanoyl) transferase: Rvan_1343.
(2) [Lipoyl-carrier protein E2]-N6-octanoyl-L-lysine => Enzyme N6-(dihydrolipoyl)lysine. [Lipoyl-carrier protein E2]-N6-octanoyl-L-lysine + [Fe-S] cluster scaffold protein carrying a [4Fe-4S]2+ cluster + 2 S-Adenosyl-L-methionine + 2 Reduced [2Fe-2S] ferredoxin + 8 H+ <=> Enzyme N6-(dihydrolipoyl)lysine + [Fe-S] cluster scaffold protein + 2 Hydrogen sulfide + 4 Fe2+ + 2 L-Methionine + 2 5'-Deoxyadenosine + 2 Oxidized [2Fe-2S] ferredoxin (R12423, EC 2.8.1.8). Catalysed by lipoyl synthase: Rvan_1323.
(3) From the substrate of step 1: Octanoyl-[acp] => [Glycine cleavage system H]-N6-octanoyl-L-lysine. Octanoyl-[acp] + Glycine cleavage system H <=> [Glycine cleavage system H]-N6-octanoyl-L-lysine + Acyl-carrier protein (R12428, EC 2.3.1.181). Catalysed by lipoyl(octanoyl) transferase: Rvan_1343.
(4) [Glycine cleavage system H]-N6-octanoyl-L-lysine => Dihydrolipoylprotein. [Glycine cleavage system H]-N6-octanoyl-L-lysine + [Fe-S] cluster scaffold protein carrying a [4Fe-4S]2+ cluster + 2 S-Adenosyl-L-methionine + 2 Reduced [2Fe-2S] ferredoxin + 8 H+ <=> Dihydrolipoylprotein + [Fe-S] cluster scaffold protein + 2 Hydrogen sulfide + 4 Fe2+ + 2 L-Methionine + 2 5'-Deoxyadenosine + 2 Oxidized [2Fe-2S] ferredoxin (R12424, EC 2.8.1.8). Catalysed by lipoyl synthase: Rvan_1323.

## Glycine cleavage system (module M00621, complete in this genome)
(1) Glycine + Lipoylprotein <=> [Protein]-S8-aminomethyldihydrolipoyllysine + CO2 (R03425, EC 1.4.4.2). Catalysed by glycine cleavage system P protein (glycine dehydrogenase) subunit 1: Rvan_0031; glycine cleavage system P protein (glycine dehydrogenase) subunit 2: Rvan_0030.
(2) [Protein]-S8-aminomethyldihydrolipoyllysine + Tetrahydrofolate <=> Dihydrolipoylprotein + 5,10-Methylenetetrahydrofolate + Ammonia (R04125, EC 2.1.2.10). Catalysed by glycine cleavage system T protein (aminomethyltransferase): Rvan_0033.
(3) Dihydrolipoylprotein <=> Lipoylprotein. Dihydrolipoylprotein + NAD+ <=> Lipoylprotein + NADH + H+ (R03815, EC 1.8.1.4). Catalysed by dihydrolipoyl dehydrogenase: Rvan_0653, Rvan_1330.
(4) From the substrate of step 2: Glycine + Tetrahydrofolate => Ammonia + 5,10-Methylenetetrahydrofolate. Glycine + Tetrahydrofolate + NAD+ <=> 5,10-Methylenetetrahydrofolate + Ammonia + CO2 + NADH + H+ (R01221, EC 1.4.1.27). Catalysed by glycine cleavage system P protein (glycine dehydrogenase) subunit 1: Rvan_0031; glycine cleavage system P protein (glycine dehydrogenase) subunit 2: Rvan_0030; dihydrolipoyl dehydrogenase: Rvan_0653, Rvan_1330; glycine cleavage system T protein (aminomethyltransferase): Rvan_0033; glycine cleavage system H protein: Rvan_0032.

## Further reactions
  2-Oxoglutarate + Thiamin diphosphate => 3-Carboxy-1-hydroxypropyl-ThPP. 2-Oxoglutarate + Thiamin diphosphate <=> 3-Carboxy-1-hydroxypropyl-ThPP + CO2 (R00621, EC 1.2.4.2). Catalysed by 2-oxoglutarate dehydrogenase E1 component: Rvan_0651.
  3-Carboxy-1-hydroxypropyl-ThPP + Enzyme N6-(lipoyl)lysine <=> [Dihydrolipoyllysine-residue succinyltransferase] S-succinyldihydrolipoyllysine + Thiamin diphosphate (R03316, EC 1.2.4.2). Catalysed by 2-oxoglutarate dehydrogenase E1 component: Rvan_0651.
  [Dihydrolipoyllysine-residue succinyltransferase] S-glutaryldihydrolipoyllysine => Enzyme N6-(dihydrolipoyl)lysine + Glutaryl-CoA. Glutaryl-CoA + Enzyme N6-(dihydrolipoyl)lysine <=> CoA + [Dihydrolipoyllysine-residue succinyltransferase] S-glutaryldihydrolipoyllysine (R02571, EC 2.3.1.61). Catalysed by 2-oxoglutarate dehydrogenase E2 component (dihydrolipoamide succinyltransferase): Rvan_0652.
  [Dihydrolipoyllysine-residue succinyltransferase] S-succinyldihydrolipoyllysine => Succinyl-CoA + Enzyme N6-(dihydrolipoyl)lysine. Succinyl-CoA + Enzyme N6-(dihydrolipoyl)lysine <=> CoA + [Dihydrolipoyllysine-residue succinyltransferase] S-succinyldihydrolipoyllysine (R02570, EC 2.3.1.61). Catalysed by 2-oxoglutarate dehydrogenase E2 component (dihydrolipoamide succinyltransferase): Rvan_0652.

## Modules complete in this genome
  Glycine cleavage system (M00621)
  Pyruvate oxidation, pyruvate => acetyl-CoA (M00307)
  Lipoic acid biosynthesis, plants and bacteria, octanoyl-ACP => dihydrolipoyl-E2/H (M00881)
